L-lysine biosynthesis via DAP pathway in Chitinophaga skermanii

Class: Amino-acid biosynthesis. Proteins placed by automatic annotation (unreviewed entries).

Sub-pathway: (S)-tetrahydrodipicolinate from L-aspartate
Step 1 of 4: aspartate kinase (EC 2.7.2.4). Genes: LX64_02019 (A0A327QRK2), LX64_00619 (A0A327R4Y2)
  L-aspartate + ATP = 4-phospho-L-aspartate + ADP [RHEA:23776]
Step 1 of 4: aspartate kinase (EC 2.7.2.4); homoserine dehydrogenase (EC 1.1.1.3). Genes: LX64_02002 (A0A327QTA0)
  L-aspartate + ATP = 4-phospho-L-aspartate + ADP [RHEA:23776]
  L-homoserine + NADP(+) = L-aspartate 4-semialdehyde + NADPH + H(+) [RHEA:15761]
  L-homoserine + NAD(+) = L-aspartate 4-semialdehyde + NADH + H(+) [RHEA:15757]
Step 2 of 4: aspartate-semialdehyde dehydrogenase (EC 1.2.1.11). Genes: asd (LX64_03908, A0A327QB86)
  L-aspartate 4-semialdehyde + phosphate + NADP(+) = 4-phospho-L-aspartate + NADPH + H(+) [RHEA:24284]
Step 3 of 4: 4-hydroxy-tetrahydrodipicolinate synthase (EC 4.3.3.7). Genes: dapA (LX64_00678, A0A327R350)
  L-aspartate 4-semialdehyde + pyruvate = (2S,4S)-4-hydroxy-2,3,4,5-tetrahydrodipicolinate + H2O + H(+) [RHEA:34171]
Step 4 of 4: 4-hydroxy-tetrahydrodipicolinate reductase (EC 1.17.1.8). Genes: dapB (LX64_03220, A0A327QD36)
  (S)-2,3,4,5-tetrahydrodipicolinate + NAD(+) + H2O = (2S,4S)-4-hydroxy-2,3,4,5-tetrahydrodipicolinate + NADH + H(+) [RHEA:35323]
  (S)-2,3,4,5-tetrahydrodipicolinate + NADP(+) + H2O = (2S,4S)-4-hydroxy-2,3,4,5-tetrahydrodipicolinate + NADPH + H(+) [RHEA:35331]

Sub-pathway: DL-2,6-diaminopimelate from LL-2,6-diaminopimelate
Step 1 of 1: diaminopimelate epimerase (EC 5.1.1.7). Genes: dapF (LX64_01034, A0A327QY80)
  (2S,6S)-2,6-diaminopimelate = meso-2,6-diaminopimelate [RHEA:15393]

Sub-pathway: L-lysine from DL-2,6-diaminopimelate
Step 1 of 1: diaminopimelate decarboxylase (EC 4.1.1.20). Genes: lysA (LX64_03157, A0A327QR50)
  meso-2,6-diaminopimelate + H(+) = L-lysine + CO2 [RHEA:15101]
